Pathway: Base excision repair - Spiroplasma chinense
KEGG pathway schi03410
Organism: Spiroplasma chinense (Prokaryotes > Bacteria > Mycoplasmatota > Spiroplasma)
Genes are placed on KEGG's reference pathway by orthology. The organism may not use every step.
Class: Genetic Information Processing > Replication and repair

Base excision repair (BER) is the predominant DNA damage repair pathway for the processing of small base lesions, derived from oxidation and alkylation damages. BER is normally defined as DNA repair initiated by lesion-specific DNA glycosylases and completed by either of the two sub-pathways: short-patch BER where only one nucleotide is replaced and long-patch BER where 2-13 nucleotides are replaced. Each sub-pathway of BER relies on the formation of protein complexes that assemble at the site of the DNA lesion and facilitate repair in a coordinated fashion. This process of complex formation appears to provide an increase in specificity and efficiency to the BER pathway, thereby facilitating the maintenance of genome integrity by preventing the accumulation of highly toxic repair intermediates.

## Genes
  ung (SCHIN_v1c00300): uracil-DNA glycosylase [K03648; EC 3.2.2.27]
  mutM (SCHIN_v1c10150): formamidopyrimidine-DNA glycosylase [K10563; EC 3.2.2.23, 4.2.99.18]
  nfo (SCHIN_v1c06730): endonuclease IV [K01151; EC 3.1.21.2]
  polA (SCHIN_v1c10160): DNA polymerase I [K02335; EC 2.7.7.7]
  ligA (SCHIN_v1c01620): NAD-dependent DNA ligase [K01972; EC 6.5.1.2]
